# Phosphatidylinositol signaling system - Vespula pensylvanica (western yellowjacket)
KEGG pathway vps04070
Organism: Vespula pensylvanica (western yellowjacket) (Eukaryotes > Animals > Insects > Hymenoptera)
Genes are placed on KEGG's reference pathway by orthology. The organism may not use every step.
Class: Environmental Information Processing > Signal transduction

Reactions
* 1D-myo-Inositol 3-phosphate => myo-Inositol. 1D-myo-Inositol 3-phosphate + H2O <=> myo-Inositol + Orthophosphate (R01187, EC 3.1.3.25). Catalysed by myo-inositol-1(or 4)-monophosphatase: 122631776, 122631777, 122631778, 122634093.
* myo-Inositol + CDP-diacylglycerol => 1-Phosphatidyl-D-myo-inositol. CDP-diacylglycerol + myo-Inositol <=> CMP + 1-Phosphatidyl-D-myo-inositol (R01802, EC 2.7.8.11). Catalysed by CDP-diacylglycerol--inositol 3-phosphatidyltransferase: Pis (122630394).
* 1-Phosphatidyl-D-myo-inositol => 1,2-Diacyl-sn-glycerol + Inositol 1-phosphate. 1-Phosphatidyl-D-myo-inositol + H2O <=> Inositol 1-phosphate + 1,2-Diacyl-sn-glycerol (R03332, EC 3.1.4.11). Catalysed by phosphatidylinositol phospholipase C, gamma-1: sl (122630398); phosphatidylinositol phospholipase C, beta: 122632621, Plc21C (122634678), 122636291; phosphatidylinositol phospholipase C, epsilon: 122629345.
* Inositol 1-phosphate => myo-Inositol. Inositol 1-phosphate + H2O <=> myo-Inositol + Orthophosphate (R01185, EC 3.1.3.25). Catalysed by myo-inositol-1(or 4)-monophosphatase: 122631776, 122631777, 122631778, 122634093.
* 1,2-Diacyl-sn-glycerol => Phosphatidate. ATP + 1,2-Diacyl-sn-glycerol <=> ADP + Phosphatidate (R02240, EC 2.7.1.107). Catalysed by diacylglycerol kinase (ATP): Dgkepsilon (122628538), rdgA (122637040), 122637623, Dgk (122637971).
* Phosphatidate => CDP-diacylglycerol. CTP + Phosphatidate <=> Diphosphate + CDP-diacylglycerol (R01799, EC 2.7.7.41). Catalysed by phosphatidate cytidylyltransferase: Cds (122633399).
* 1-Phosphatidyl-D-myo-inositol => 1-Phosphatidyl-1D-myo-inositol 4-phosphate. ATP + 1-Phosphatidyl-D-myo-inositol <=> ADP + 1-Phosphatidyl-1D-myo-inositol 4-phosphate (R03361, EC 2.7.1.67). Catalysed by phosphatidylinositol 4-kinase A: Pi4KIIIalpha (122634714); phosphatidylinositol 4-kinase type 2: Pi4KIIalpha (122636947); phosphatidylinositol 4-kinase B: fwd (122628413).
* 1-Phosphatidyl-1D-myo-inositol 4-phosphate => 1-Phosphatidyl-D-myo-inositol 4,5-bisphosphate. ATP + 1-Phosphatidyl-1D-myo-inositol 4-phosphate <=> ADP + 1-Phosphatidyl-D-myo-inositol 4,5-bisphosphate (R03469, EC 2.7.1.68). Catalysed by 1-phosphatidylinositol-4-phosphate 5-kinase: PIP5K59B (122627731).
* 1-Phosphatidyl-D-myo-inositol 4,5-bisphosphate => D-myo-Inositol 1,4,5-trisphosphate + 1,2-Diacyl-sn-glycerol. 1-Phosphatidyl-D-myo-inositol 4,5-bisphosphate + H2O <=> D-myo-Inositol 1,4,5-trisphosphate + 1,2-Diacyl-sn-glycerol (R03435, EC 3.1.4.11). Catalysed by phosphatidylinositol phospholipase C, gamma-1: sl; phosphatidylinositol phospholipase C, beta: 122632621, Plc21C, 122636291; phosphatidylinositol phospholipase C, epsilon: 122629345.
* D-myo-Inositol 1,4,5-trisphosphate => 1D-myo-Inositol 1,4-bisphosphate. D-myo-Inositol 1,4,5-trisphosphate + H2O <=> 1D-myo-Inositol 1,4-bisphosphate + Orthophosphate (R03394, EC 3.1.3.56). Catalysed by inositol polyphosphate 5-phosphatase INPP5A: 5PtaseI (122635428).
* 1D-myo-Inositol 1,4-bisphosphate => myo-Inositol 4-phosphate. 1D-myo-Inositol 1,3,4-trisphosphate + H2O <=> D-myo-Inositol 3,4-bisphosphate + Orthophosphate (R03427, EC 3.1.3.57). Catalysed by inositol polyphosphate 1-phosphatase: Ipp (122627228).
* myo-Inositol 4-phosphate => myo-Inositol. myo-Inositol 4-phosphate + H2O <=> myo-Inositol + Orthophosphate (R01186, EC 3.1.3.25). Catalysed by myo-inositol-1(or 4)-monophosphatase: 122631776, 122631777, 122631778, 122634093.
* D-myo-Inositol 1,4,5-trisphosphate => 1D-myo-Inositol 1,3,4,5-tetrakisphosphate. ATP + D-myo-Inositol 1,4,5-trisphosphate <=> ADP + 1D-myo-Inositol 1,3,4,5-tetrakisphosphate (R03433, EC 2.7.1.127). Catalysed by 1D-myo-inositol-triphosphate 3-kinase: IP3K1 (122627295), IP3K2 (122627948).
* 1D-myo-Inositol 1,3,4,5-tetrakisphosphate => 1D-myo-Inositol 1,3,4-trisphosphate. 1D-myo-Inositol 1,3,4,5-tetrakisphosphate + H2O <=> 1D-myo-Inositol 1,3,4-trisphosphate + Orthophosphate (R03430, EC 3.1.3.56). Catalysed by inositol polyphosphate 5-phosphatase INPP5A: 5PtaseI.
* 1D-myo-Inositol 1,3,4-trisphosphate => D-myo-Inositol 3,4-bisphosphate. 1D-myo-Inositol 1,4-bisphosphate + H2O <=> myo-Inositol 4-phosphate + Orthophosphate (R03393, EC 3.1.3.57). Catalysed by inositol polyphosphate 1-phosphatase: Ipp.
* 1D-myo-Inositol 1,3,4-trisphosphate => 1D-myo-Inositol 1,3,4,6-tetrakisphosphate. ATP + 1D-myo-Inositol 1,3,4-trisphosphate <=> ADP + 1D-myo-Inositol 1,3,4,6-tetrakisphosphate (R03429, EC 2.7.1.159). Catalysed by inositol-1,3,4-trisphosphate 5/6-kinase / inositol-tetrakisphosphate 1-kinase: 122638024.
* 1D-myo-Inositol 1,3,4,6-tetrakisphosphate => 1D-myo-Inositol 1,3,4,5,6-pentakisphosphate. ATP + 1D-myo-Inositol 1,3,4,6-tetrakisphosphate <=> ADP + 1D-myo-Inositol 1,3,4,5,6-pentakisphosphate (R03478, EC 2.7.1.140). Catalysed by inositol-polyphosphate multikinase: Ipk2 (122628430).
* 1D-myo-Inositol 1,3,4,5,6-pentakisphosphate => Phytic acid. Phytic acid + ADP <=> 1D-myo-Inositol 1,3,4,5,6-pentakisphosphate + ATP (R05202, EC 2.7.1.158). Catalysed by inositol-pentakisphosphate 2-kinase: Ipk1 (122633235).
* Phytic acid => 1-Diphosinositol pentakisphosphate. ATP + Phytic acid <=> ADP + 1-Diphosinositol pentakisphosphate (R05799, EC 2.7.4.24). Catalysed by inositol-hexakisphosphate/diphosphoinositol-pentakisphosphate 1-kinase: l(1)G0196 (122635002).
* 1-Diphosinositol pentakisphosphate => 1D-myo-Inositol 1,5-bis(diphosphate) 2,3,4,6-tetrakisphosphate. ATP + 1-Diphosinositol pentakisphosphate <=> ADP + 1D-myo-Inositol 1,5-bis(diphosphate) 2,3,4,6-tetrakisphosphate (R10548, EC 2.7.4.21). Catalysed by inositol-hexakisphosphate 5-kinase: Ip6k (122630633).
* Phytic acid => 5-PP-InsP5. ATP + Phytic acid <=> ADP + 5-PP-InsP5 (R09087, EC 2.7.4.21). Catalysed by inositol-hexakisphosphate 5-kinase: Ip6k.
* 5-PP-InsP5 => 1D-myo-Inositol 1,5-bis(diphosphate) 2,3,4,6-tetrakisphosphate. ATP + 5-PP-InsP5 <=> ADP + 1D-myo-Inositol 1,5-bis(diphosphate) 2,3,4,6-tetrakisphosphate (R08964, EC 2.7.4.24). Catalysed by inositol-hexakisphosphate/diphosphoinositol-pentakisphosphate 1-kinase: l(1)G0196.
* 1D-myo-Inositol 1,3,4-trisphosphate => D-myo-Inositol 1,3-bisphosphate. 1D-myo-Inositol 1,3,4-trisphosphate + H2O <=> D-myo-Inositol 1,3-bisphosphate + Orthophosphate (R10950, EC 3.1.3.66). Catalysed by inositol polyphosphate-4-phosphatase: 122629235.
* 1D-myo-Inositol 1,3,4,5-tetrakisphosphate => 1D-myo-Inositol 1,3,4,5,6-pentakisphosphate. ATP + 1D-myo-Inositol 1,3,4,5-tetrakisphosphate <=> ADP + 1D-myo-Inositol 1,3,4,5,6-pentakisphosphate (R10953, EC 2.7.1.151). Catalysed by inositol-polyphosphate multikinase: Ipk2.
* D-myo-Inositol 1,4,5-trisphosphate => 1D-myo-Inositol 1,4,5,6-tetrakisphosphate. ATP + D-myo-Inositol 1,4,5-trisphosphate <=> ADP + 1D-myo-Inositol 1,4,5,6-tetrakisphosphate (R05800, EC 2.7.1.151). Catalysed by inositol-polyphosphate multikinase: Ipk2.
* 1D-myo-Inositol 1,4,5,6-tetrakisphosphate => 1D-myo-Inositol 1,3,4,5,6-pentakisphosphate. ATP + 1D-myo-Inositol 1,4,5,6-tetrakisphosphate <=> ADP + 1D-myo-Inositol 1,3,4,5,6-pentakisphosphate (R05801, EC 2.7.1.151). Catalysed by inositol-polyphosphate multikinase: Ipk2.
* 1-Phosphatidyl-D-myo-inositol 4,5-bisphosphate => 1-Phosphatidyl-1D-myo-inositol 4-phosphate. 1-Phosphatidyl-D-myo-inositol 4,5-bisphosphate + H2O <=> 1-Phosphatidyl-1D-myo-inositol 4-phosphate + Orthophosphate (R04404, EC 3.1.3.36). Catalysed by inositol polyphosphate 5-phosphatase INPP5B/F: Ocrl (122631875); inositol polyphosphate 5-phosphatase INPP5E: INPP5E (122628764); synaptojanin: Synj (122631506).
* 1-Phosphatidyl-1D-myo-inositol 4-phosphate => 1-Phosphatidyl-1D-myo-inositol 3,4-bisphosphate. ATP + 1-Phosphatidyl-1D-myo-inositol 4-phosphate <=> ADP + 1-Phosphatidyl-1D-myo-inositol 3,4-bisphosphate (R05795, EC 2.7.1.154). Catalysed by phosphatidylinositol-4-phosphate 3-kinase: Pi3K68D (122627454); phosphoinositide-3-kinase regulatory subunit alpha/beta/delta: Pi3K21B (122629872).
* 1-Phosphatidyl-1D-myo-inositol 3,4-bisphosphate => 1-Phosphatidyl-1D-myo-inositol 3-phosphate. D-myo-Inositol 3,4-bisphosphate + H2O <=> 1D-myo-Inositol 3-phosphate + Orthophosphate (R04372, EC 3.1.3.66). Catalysed by inositol polyphosphate-4-phosphatase: 122629235.
* 1-Phosphatidyl-1D-myo-inositol 3-phosphate => 1-Phosphatidyl-D-myo-inositol. 1-Phosphatidyl-1D-myo-inositol 3-phosphate + H2O <=> 1-Phosphatidyl-D-myo-inositol + Orthophosphate (R03363, EC 3.1.3.67). Catalysed by phosphatidylinositol-3,4,5-trisphosphate 3-phosphatase and dual-specificity protein phosphatase PTEN: Pten (122633266).
* 1-Phosphatidyl-D-myo-inositol => 1-Phosphatidyl-1D-myo-inositol 3-phosphate. ATP + 1-Phosphatidyl-D-myo-inositol <=> ADP + 1-Phosphatidyl-1D-myo-inositol 3-phosphate (R03362, EC 2.7.1.137, 2.7.1.154). Catalysed by phosphatidylinositol 3-kinase: Pi3K59F (122632507); phosphatidylinositol-4-phosphate 3-kinase: Pi3K68D; phosphoinositide-3-kinase regulatory subunit alpha/beta/delta: Pi3K21B.
* 1-Phosphatidyl-1D-myo-inositol 3-phosphate => 1-Phosphatidyl-1D-myo-inositol 3,5-bisphosphate. ATP + 1-Phosphatidyl-1D-myo-inositol 3-phosphate <=> ADP + 1-Phosphatidyl-1D-myo-inositol 3,5-bisphosphate (R05802, EC 2.7.1.150). Catalysed by 1-phosphatidylinositol-3-phosphate 5-kinase: fab1 (122633846).
* 1-Phosphatidyl-1D-myo-inositol 3,5-bisphosphate => 1-Phosphatidyl-1D-myo-inositol 5-phosphate. 1-Phosphatidyl-1D-myo-inositol 3,5-bisphosphate + H2O <=> 1-Phosphatidyl-1D-myo-inositol 5-phosphate + Orthophosphate (R10928, EC 3.1.3.95). Catalysed by myotubularin-related protein 1/2: mtm (122633366); myotubularin-related protein 3/4: 122629566; myotubularin-related protein 6/7/8: Mtmr6 (122631992); myotubularin-related protein 14: EDTP (122630359).
* 1-Phosphatidyl-1D-myo-inositol 5-phosphate => 1-Phosphatidyl-D-myo-inositol 4,5-bisphosphate. ATP + 1-Phosphatidyl-1D-myo-inositol 5-phosphate <=> ADP + 1-Phosphatidyl-D-myo-inositol 4,5-bisphosphate (R05803, EC 2.7.1.149). Catalysed by 1-phosphatidylinositol-5-phosphate 4-kinase: PIP4K (122630185).
* 1-Phosphatidyl-D-myo-inositol 4,5-bisphosphate => Phosphatidylinositol-3,4,5-trisphosphate. ATP + 1-Phosphatidyl-D-myo-inositol 4,5-bisphosphate <=> ADP + Phosphatidylinositol-3,4,5-trisphosphate (R04545, EC 2.7.1.153). Catalysed by phosphatidylinositol-4,5-bisphosphate 3-kinase catalytic subunit alpha/beta/delta: Pi3K92E (122627520); phosphoinositide-3-kinase regulatory subunit alpha/beta/delta: Pi3K21B.
* Phosphatidylinositol-3,4,5-trisphosphate => 1-Phosphatidyl-D-myo-inositol 4,5-bisphosphate. Phosphatidylinositol-3,4,5-trisphosphate + H2O <=> 1-Phosphatidyl-D-myo-inositol 4,5-bisphosphate + Orthophosphate (R04513, EC 3.1.3.67). Catalysed by phosphatidylinositol-3,4,5-trisphosphate 3-phosphatase and dual-specificity protein phosphatase PTEN: Pten.
* 1-Phosphatidyl-D-myo-inositol 4,5-bisphosphate => 1-Phosphatidyl-1D-myo-inositol 5-phosphate. 1-Phosphatidyl-D-myo-inositol 4,5-bisphosphate + H2O <=> 1-Phosphatidyl-1D-myo-inositol 5-phosphate + Orthophosphate (R08981, EC 3.1.3.78). Catalysed by phosphatidylinositol-4,5-bisphosphate 4-phosphatase: 122630485.
* Phosphatidylinositol-3,4,5-trisphosphate => 1-Phosphatidyl-1D-myo-inositol 3,4-bisphosphate. Phosphatidylinositol-3,4,5-trisphosphate + H2O <=> 1-Phosphatidyl-1D-myo-inositol 3,4-bisphosphate + Orthophosphate (R09827, EC 3.1.3.36). Catalysed by inositol polyphosphate 5-phosphatase INPP5B/F: Ocrl; inositol polyphosphate 5-phosphatase INPP5E: INPP5E; synaptojanin: Synj.
* 1-Phosphatidyl-1D-myo-inositol 4-phosphate => 1,2-Diacyl-sn-glycerol + 1D-myo-Inositol 1,4-bisphosphate. 1-Phosphatidyl-1D-myo-inositol 4-phosphate + H2O <=> 1D-myo-Inositol 1,4-bisphosphate + 1,2-Diacyl-sn-glycerol (R10952, EC 3.1.4.11). Catalysed by phosphatidylinositol phospholipase C, gamma-1: sl; phosphatidylinositol phospholipase C, beta: 122632621, Plc21C, 122636291; phosphatidylinositol phospholipase C, epsilon: 122629345.
* 1-Phosphatidyl-1D-myo-inositol 4-phosphate => 1-Phosphatidyl-D-myo-inositol. 1-Phosphatidyl-1D-myo-inositol 4-phosphate + H2O <=> 1-Phosphatidyl-D-myo-inositol + Orthophosphate (R11680, EC 3.1.3.-). Catalysed by phosphatidylinositol 4-phosphatase: Sac1 (122634868); phosphatidylinositol 4-phosphatase: sp3 (122631405).
* 1-Phosphatidyl-D-myo-inositol => 1-Phosphatidyl-1D-myo-inositol 5-phosphate. ATP + 1-Phosphatidyl-D-myo-inositol <=> ADP + 1-Phosphatidyl-1D-myo-inositol 5-phosphate (R10951, EC 2.7.1.150). Catalysed by 1-phosphatidylinositol-3-phosphate 5-kinase: fab1.

Other genes on the map
* 122626949: putative inositol monophosphatase 3 [K15759; EC 3.1.3.7]
* 122629540: calmodulin-like protein 4 [K02183]
* 122630335: calmodulin-beta-like isoform X1 [K02183]
* Itpr (122632650): inositol 1,4,5-trisphosphate receptor isoform X1 [K04958]
* 122635150: calmodulin [K02183]
* Pkc53E (122637114): protein kinase C, brain isozyme isoform X1 [K02677; EC 2.7.11.13]
